A KEGG organism pathway
Organism: Desmodus rotundus (common vampire bat) (Eukaryotes > Animals > Mammals > Chiroptera)
Derived from the reference map by orthology, which does not show that the pathway is active here.

## Reaction sequence 1
(1) Choline => Choline phosphate. ATP + Choline <=> ADP + Choline phosphate (R01021, EC 2.7.1.32). Catalysed by choline/ethanolamine kinase: CHKA (112317344), CHKB (112321808).
(2) Choline phosphate => CDP-choline. CTP + Choline phosphate <=> Diphosphate + CDP-choline (R01890, EC 2.7.7.15). Catalysed by choline-phosphate cytidylyltransferase: PCYT1B (112313363), PCYT1A (112320499).
(3) CDP-choline => Phosphatidylcholine. CDP-choline + 1,2-Diacyl-sn-glycerol <=> CMP + Phosphatidylcholine (R01321, EC 2.7.8.2). Catalysed by diacylglycerol cholinephosphotransferase: CHPT1 (112321764); choline/ethanolamine phosphotransferase: CEPT1 (112313540).

## Reaction sequence 2
(1) Phosphatidylethanolamine => Phosphatidyl-N-methylethanolamine. S-Adenosyl-L-methionine + Phosphatidylethanolamine <=> S-Adenosyl-L-homocysteine + Phosphatidyl-N-methylethanolamine (R02056, EC 2.1.1.17). Catalysed by phosphatidylethanolamine/phosphatidyl-N-methylethanolamine N-methyltransferase: PEMT (112308678).
(2) Phosphatidyl-N-methylethanolamine => Phosphatidyl-N-dimethylethanolamine. S-Adenosyl-L-methionine + Phosphatidyl-N-methylethanolamine <=> S-Adenosyl-L-homocysteine + Phosphatidyl-N-dimethylethanolamine (R03424, EC 2.1.1.71). Catalysed by phosphatidylethanolamine/phosphatidyl-N-methylethanolamine N-methyltransferase: PEMT.
(3) Phosphatidyl-N-dimethylethanolamine => Phosphatidylcholine. S-Adenosyl-L-methionine + Phosphatidyl-N-dimethylethanolamine <=> S-Adenosyl-L-homocysteine + Phosphatidylcholine (R01320, EC 2.1.1.71). Catalysed by phosphatidylethanolamine/phosphatidyl-N-methylethanolamine N-methyltransferase: PEMT.

## Reaction sequence 3
(1) Ethanolamine => Ethanolamine phosphate. ATP + Ethanolamine <=> ADP + Ethanolamine phosphate (R01468, EC 2.7.1.82). Catalysed by ethanolamine kinase: ETNK2 (112314852), ETNK1 (112318659); choline/ethanolamine kinase: CHKA, CHKB.
(2) Ethanolamine phosphate => CDP-ethanolamine. CTP + Ethanolamine phosphate <=> Diphosphate + CDP-ethanolamine (R02038, EC 2.7.7.14). Catalysed by ethanolamine-phosphate cytidylyltransferase: PCYT2 (112298720).
(3) CDP-ethanolamine => Phosphatidylethanolamine. CDP-ethanolamine + 1,2-Diacyl-sn-glycerol <=> CMP + Phosphatidylethanolamine (R02057, EC 2.7.8.1). Catalysed by ethanolaminephosphotransferase: SELENOI (112297766); choline/ethanolamine phosphotransferase: CEPT1.

## Reaction sequence 4 (genes listed for only part of it)
(1) Phosphatidate => CDP-diacylglycerol. CTP + Phosphatidate <=> Diphosphate + CDP-diacylglycerol (R01799, EC 2.7.7.41). Catalysed by phosphatidate cytidylyltransferase: CDS2 (112303796), CDS1 (112317830).
(2) CDP-diacylglycerol => Phosphatidylserine. Reaction R01800. No gene is listed for this step.
(3) Phosphatidylserine => Phosphatidylethanolamine. Phosphatidylserine <=> Phosphatidylethanolamine + CO2 (R02055, EC 4.1.1.65). Catalysed by phosphatidylserine decarboxylase: PISD (112310578).

## Further reactions
- Choline => Acetylcholine. Acetyl-CoA + Choline <=> CoA + Acetylcholine (R01023, EC 2.3.1.6). Catalysed by choline O-acetyltransferase: CHAT (112305557).
- Acetylcholine => Choline. Acetylcholine + H2O <=> Choline + Acetate (R01026, EC 3.1.1.7). Catalysed by acetylcholinesterase: ACHE (112315001).
- Choline phosphate => Choline. Choline phosphate + H2O <=> Choline + Orthophosphate (R06871, EC 3.1.3.75). Catalysed by phosphoethanolamine/phosphocholine phosphatase: PHOSPHO1 (112316483).
- Phosphatidylcholine => Phosphatidate. Phosphatidylcholine + H2O <=> Phosphatidate + Choline (R01310, EC 3.1.4.4). Catalysed by phospholipase D1/2: PLD1 (112307458), PLD2 (112308502); phospholipase D3/4: PLD4 (112311658), PLD3 (112320077).
- Phosphatidate => 1,2-Diacyl-sn-glycerol. Phosphatidate + H2O <=> 1,2-Diacyl-sn-glycerol + Orthophosphate (R02239, EC 3.1.3.4). Catalysed by phospholipid phosphatase: 112312254, PLPP2 (112312406), PLPP3 (112314639), PLPP1 (112315303); phosphatidate phosphatase LPIN: LPIN1 (112297724), LPIN3 (112304132), LPIN2 (112322770); diacylglycerol diphosphate phosphatase / phosphatidate phosphatase: PLPP4 (112300210), PLPP5 (112306703).
- 1,2-Diacyl-sn-glycerol => Phosphatidate. ATP + 1,2-Diacyl-sn-glycerol <=> ADP + Phosphatidate (R02240, EC 2.7.1.107). Catalysed by diacylglycerol kinase (ATP): DGKI (112299768), DGKZ (112303245), DGKD (112307686), DGKG (112308290), DGKH (112312787), DGKE (112316248), DGKQ (112316656), DGKA (112319075), DGKB (112319849), DGKK (112322344).
- Phosphatidylcholine => 1-Acyl-sn-glycero-3-phosphocholine. Phosphatidylcholine + H2O <=> 1-Acyl-sn-glycero-3-phosphocholine + Fatty acid (R01315, EC 3.1.1.4). Catalysed by secretory phospholipase A2: PLA2G2F (112298992), PLA2G2C (112298993), PLA2G2D (112299008), PLA2G2A (112299171), PLA2G5 (112299415), PLA2G2E (112299660), PLA2G12B (112305294), PLA2G1B (112310342), PLA2G3 (112310516), 112314788, PLA2G12A (112321412); phospholipase B1, membrane-associated: PLB1 (112298034); cytosolic phospholipase A2: PLA2G4A (112296687), PLA2G4D (112311060), PLA2G4E (112311538), PLA2G4F (112311539); calcium-independent phospholipase A2: PLA2G6 (112321643); HRAS-like suppressor 3: 112317074, 112317257.
- 1-Acyl-sn-glycero-3-phosphocholine => Phosphatidylcholine. Acyl-CoA + 1-Acyl-sn-glycero-3-phosphocholine <=> CoA + Phosphatidylcholine (R01318, EC 2.3.1.23). Catalysed by lysophosphatidylcholine acyltransferase / lyso-PAF acetyltransferase: LPCAT2 (112296674), LPCAT1 (112321152); lysophospholipid acyltransferase: LPCAT4 (112311333); lysophospholipid acyltransferase 5: LPCAT3 (112321652).
- Phosphatidylcholine => 2-Acyl-sn-glycero-3-phosphocholine. Phosphatidylcholine + H2O <=> 2-Acyl-sn-glycero-3-phosphocholine + Fatty acid (R01316, EC 3.1.1.32). Catalysed by HRAS-like suppressor 3: 112317074, 112317257.
- Phosphatidylcholine => 1-Acyl-sn-glycero-3-phosphocholine. Phosphatidylcholine + Sterol <=> 1-Acyl-sn-glycero-3-phosphocholine + Steryl ester (R02114, EC 2.3.1.43). Catalysed by lecithin-cholesterol acyltransferase: LCAT (112300810).
- 1-Acyl-sn-glycero-3-phosphocholine => sn-Glycero-3-phosphocholine. 1-Acyl-sn-glycero-3-phosphocholine + H2O <=> sn-Glycero-3-phosphocholine + Fatty acid (R02746, EC 3.1.1.5). Catalysed by lysophospholipase I: LYPLA1 (112320839); lysophospholipase III: PLA2G15 (112300803); phospholipase B1, membrane-associated: PLB1; lysophospholipid hydrolase: PNPLA6 (112296375), PNPLA7 (112306601).
- sn-Glycero-3-phosphocholine => sn-Glycerol 3-phosphate + Choline. sn-Glycero-3-phosphocholine + H2O <=> Choline + sn-Glycerol 3-phosphate (R01030, EC 3.1.4.2). Catalysed by glycerophosphocholine phosphodiesterase GPCPD1: GPCPD1 (112304233); glycerophosphocholine phosphodiesterase: GDPD5 (112315999).
- sn-Glycerol 3-phosphate <=> Glycerone phosphate. sn-Glycerol 3-phosphate + NAD+ <=> Glycerone phosphate + NADH + H+ (R00842, EC 1.1.1.8). Catalysed by glycerol-3-phosphate dehydrogenase (NAD+): GPD1L (112309529), GPD1 (112318307).
- Glycerone phosphate => Acylglycerone phosphate. Acyl-CoA + Glycerone phosphate <=> CoA + Acylglycerone phosphate (R01013, EC 2.3.1.42). Catalysed by glyceronephosphate O-acyltransferase: GNPAT (112306022).
- 1-Acyl-sn-glycerol 3-phosphate => Phosphatidate. Phosphatidate + CoA <=> 1-Acyl-sn-glycerol 3-phosphate + Acyl-CoA (R02241, EC 2.3.1.51). Catalysed by lysophosphatidate acyltransferase: AGPAT1 (112302225), AGPAT2 (112306372); lysocardiolipin and lysophospholipid acyltransferase: LCLAT1 (112297806); lysophospholipid acyltransferase 1/2: MBOAT2 (112298007), MBOAT1 (112309204); lysophosphatidic acid acyltransferase / lysophosphatidylinositol acyltransferase: AGPAT4 (112297417), AGPAT3 (112306228); lysophosphatidiate acyltransferase: AGPAT5 (112321311).
- sn-Glycerol 3-phosphate <=> Glycerone phosphate. sn-Glycerol 3-phosphate + FAD <=> Glycerone phosphate + FADH2 (R00848, EC 1.1.5.3). Catalysed by glycerol-3-phosphate dehydrogenase: GPD2 (112322302).
- sn-Glycerol 3-phosphate => 1-Acyl-sn-glycerol 3-phosphate. sn-Glycerol 3-phosphate + Acyl-CoA <=> 1-Acyl-sn-glycerol 3-phosphate + CoA (R00851, EC 2.3.1.15). Catalysed by glycerol-3-phosphate O-acyltransferase 1/2: GPAM (112300319), GPAT2 (112319420); glycerol-3-phosphate O-acyltransferase 3/4: GPAT3 (112317806), GPAT4 (112321411).
- CDP-glycerol => sn-Glycerol 3-phosphate. CDP-glycerol + H2O <=> CMP + sn-Glycerol 3-phosphate (R00855, EC 3.6.1.16). Catalysed by manganese-dependent ADP-ribose/CDP-alcohol diphosphatase: ADPRM (112308415).
- Phosphatidylcholine => Phosphatidylserine. Phosphatidylcholine + L-Serine <=> Phosphatidylserine + Choline (R07377). Catalysed by phosphatidylserine synthase 1: PTDSS1 (112315407).
- Phosphatidylserine => 2-Acyl-sn-glycero-3-phosphoserine. Phosphatidylserine + H2O <=> 2-Acyl-sn-glycero-3-phosphoserine + Fatty acid (R04034, EC 3.1.1.111, 3.1.1.32). Catalysed by phosphatidylserine sn-1 acylhydrolase: PLA1A (112320477); HRAS-like suppressor 3: 112317074, 112317257.
- 2-Acyl-sn-glycero-3-phosphocholine => sn-Glycero-3-phosphocholine. 2-Acyl-sn-glycero-3-phosphocholine + H2O <=> sn-Glycero-3-phosphocholine + Fatty acid (R02747, EC 3.1.1.5). Catalysed by lysophospholipase II: LYPLA2 (112299214); phospholipase B1, membrane-associated: PLB1; lysophospholipid hydrolase: PNPLA6, PNPLA7.
- Phosphatidylethanolamine => Phosphatidate. Phosphatidylethanolamine + H2O <=> Ethanolamine + Phosphatidate (R02051, EC 3.1.4.4). Catalysed by phospholipase D1/2: PLD1, PLD2; phospholipase D3/4: PLD4, PLD3.
- Phosphatidylethanolamine => Ethanolamine phosphate + 1,2-Diacyl-sn-glycerol. Phosphatidylethanolamine + H2O <=> 1,2-Diacyl-sn-glycerol + Ethanolamine phosphate (R02052, EC 3.1.4.62). Catalysed by sphingomyelin synthase / ceramide phosphoethanolamine synthase / phosphatidylethanolamine phospholipase C: SGMS2 (112296362), SGMS1 (112307416); ceramide phosphoethanolamine synthase / phosphatidylethanolamine phospholipase C: SAMD8 (112305630).
- Ethanolamine phosphate => Acetaldehyde. Ethanolamine phosphate + H2O <=> Acetaldehyde + Ammonia + Orthophosphate (R00748, EC 4.2.3.2). Catalysed by ethanolamine-phosphate phospho-lyase: ETNPPL (112322364).
- Ethanolamine phosphate => Ethanolamine. Ethanolamine phosphate + H2O <=> Ethanolamine + Orthophosphate (R06870, EC 3.1.3.75). Catalysed by phosphoethanolamine/phosphocholine phosphatase: PHOSPHO1.
- Phosphatidylethanolamine => 1-Acyl-sn-glycero-3-phosphoethanolamine. Phosphatidylethanolamine + H2O <=> 1-Acyl-sn-glycero-3-phosphoethanolamine + Fatty acid (R02053, EC 3.1.1.4). Catalysed by secretory phospholipase A2: PLA2G2F, PLA2G2C, PLA2G2D, PLA2G2A, PLA2G5, PLA2G2E, PLA2G12B, PLA2G1B, PLA2G3, 112314788, PLA2G12A; phospholipase B1, membrane-associated: PLB1; cytosolic phospholipase A2: PLA2G4A, PLA2G4D, PLA2G4E, PLA2G4F; calcium-independent phospholipase A2: PLA2G6; HRAS-like suppressor 3: 112317074, 112317257.
- 1-Acyl-sn-glycero-3-phosphoethanolamine => sn-Glycero-3-phosphoethanolamine. 1-Acyl-sn-glycero-3-phosphoethanolamine + H2O <=> Fatty acid + sn-Glycero-3-phosphoethanolamine (R03416, EC 3.1.1.5). Catalysed by lysophospholipase I: LYPLA1; phospholipase B1, membrane-associated: PLB1; lysophospholipid hydrolase: PNPLA6, PNPLA7.
- sn-Glycero-3-phosphoethanolamine => Ethanolamine + sn-Glycerol 3-phosphate. sn-Glycero-3-phosphoethanolamine + H2O <=> Ethanolamine + sn-Glycerol 3-phosphate (R01470, EC 3.1.4.2). Catalysed by glycerophosphocholine phosphodiesterase GPCPD1: GPCPD1; glycerophosphocholine phosphodiesterase: GDPD5.
- 1-Acyl-sn-glycero-3-phosphoethanolamine => Phosphatidylethanolamine. Phosphatidylethanolamine + CoA <=> 1-Acyl-sn-glycero-3-phosphoethanolamine + Acyl-CoA (R04480, EC 2.3.1.23). Catalysed by lysophospholipid acyltransferase: LPCAT4; lysophospholipid acyltransferase 5: LPCAT3; lysophospholipid acyltransferase 1/2: MBOAT2, MBOAT1.
- Phosphatidylethanolamine => 2-Acyl-sn-glycero-3-phosphoethanolamine. Phosphatidylethanolamine + H2O <=> 2-Acyl-sn-glycero-3-phosphoethanolamine + Fatty acid (R02054, EC 3.1.1.32). Catalysed by HRAS-like suppressor 3: 112317074, 112317257.
- 2-Acyl-sn-glycero-3-phosphoethanolamine => sn-Glycero-3-phosphoethanolamine. 2-Acyl-sn-glycero-3-phosphoethanolamine + H2O <=> Fatty acid + sn-Glycero-3-phosphoethanolamine (R03417, EC 3.1.1.5). Catalysed by lysophospholipase II: LYPLA2; phospholipase B1, membrane-associated: PLB1; lysophospholipid hydrolase: PNPLA6, PNPLA7.
- Phosphatidylethanolamine => Phosphatidylserine. Phosphatidylethanolamine + L-Serine <=> Phosphatidylserine + Ethanolamine (R07376, EC 2.7.8.29). Catalysed by phosphatidylserine synthase 2: PTDSS2 (112317446).
- CDP-diacylglycerol => Phosphatidylglycerophosphate. CDP-diacylglycerol + sn-Glycerol 3-phosphate <=> CMP + Phosphatidylglycerophosphate (R01801, EC 2.7.8.5). Catalysed by CDP-diacylglycerol---glycerol-3-phosphate 3-phosphatidyltransferase: PGS1 (112298690).
- CDP-diacylglycerol + Phosphatidylglycerol => Cardiolipin. Phosphatidylglycerol + CDP-diacylglycerol <=> Cardiolipin + CMP (R02030, EC 2.7.8.41). Catalysed by cardiolipin synthase (CMP-forming): CRLS1 (112304251).
- Monolysocardiolipin => Cardiolipin. Acyl-CoA + Monolysocardiolipin <=> CoA + Cardiolipin (R09037, EC 2.3.1.-). Catalysed by monolysocardiolipin acyltransferase: TAFAZZIN (112296335); lysocardiolipin and lysophospholipid acyltransferase: LCLAT1.
- CDP-diacylglycerol => 1-Phosphatidyl-D-myo-inositol. CDP-diacylglycerol + myo-Inositol <=> CMP + 1-Phosphatidyl-D-myo-inositol (R01802, EC 2.7.8.11). Catalysed by CDP-diacylglycerol--inositol 3-phosphatidyltransferase: CDIPT (112304883).
- 1-Acylglycerophosphoinositol => 1-Phosphatidyl-D-myo-inositol. Acyl-CoA + 1-Acylglycerophosphoinositol <=> CoA + 1-Phosphatidyl-D-myo-inositol (R09034, EC 2.3.1.-). Catalysed by lysocardiolipin and lysophospholipid acyltransferase: LCLAT1; lysophospholipid acyltransferase 7: MBOAT7 (112321285); lysophosphatidic acid acyltransferase / lysophosphatidylinositol acyltransferase: AGPAT4, AGPAT3.
- 1-Acyl-sn-glycero-3-phosphoserine => Phosphatidylserine. Acyl-CoA + 1-Acyl-sn-glycero-3-phosphoserine <=> CoA + Phosphatidylserine (R09035, EC 2.3.1.-). Catalysed by lysophospholipid acyltransferase: LPCAT4; lysophospholipid acyltransferase 5: LPCAT3; lysophospholipid acyltransferase 1/2: MBOAT2, MBOAT1.
- 1-Acyl-sn-glycero-3-phosphoglycerol => Phosphatidylglycerol. Acyl-CoA + 1-Acyl-sn-glycero-3-phosphoglycerol <=> CoA + Phosphatidylglycerol (R09036, EC 2.3.1.-). Catalysed by lysophosphatidylcholine acyltransferase / lyso-PAF acetyltransferase: LPCAT2, LPCAT1; lysophospholipid acyltransferase: LPCAT4; lysocardiolipin and lysophospholipid acyltransferase: LCLAT1; lysophosphatidylglycerol acyltransferase 1: LPGAT1 (112297573).

Name of this pathway: Glycerophospholipid metabolism - Desmodus rotundus (common vampire bat)
KEGG pathway dro00564
Class: Metabolism > Lipid metabolism

## Modules complete in this genome
- Phosphatidylcholine (PC) biosynthesis, choline => PC (M00090)
- Phosphatidylcholine (PC) biosynthesis, PE => PC (M00091)
- Phosphatidylethanolamine (PE) biosynthesis, ethanolamine => PE (M00092)
